Organism: Oceanicoccus sagamiensis NBRC 107125, genome GCF_002117105.1 (Gammaproteobacteria); 5 of 6 orthologous groups of one pathway present.

- RnfA, Na+-translocating ferredoxin:NAD+ oxidoreductase RNF, RnfA subunit (COG4657; EC 7.2.1.2): BST96_RS13505 (WP_206045467.1, 191 aa)
- RnfC, Na+-translocating ferredoxin:NAD+ oxidoreductase  RNF, RnfC subunit (COG4656; EC 7.2.1.2): BST96_RS13495 (WP_085759211.1, 773 aa)
- RnfD, Na+-translocating ferredoxin:NAD+ oxidoreductase  RNF, RnfD subunit (COG4658; EC 7.2.1.2): BST96_RS13490 (WP_085759210.1, 352 aa)
- RnfE, Na+-translocating ferredoxin:NAD+ oxidoreductase  RNF, RnfE subunit (COG4660; EC 7.2.1.2): BST96_RS13480 (WP_085759208.1, 237 aa)
- RnfG, Na+-translocating ferredoxin:NAD+ oxidoreductase RNF, RnfG subunit (COG4659; EC 7.2.1.2): BST96_RS13485 (WP_085759209.1, 214 aa)
Not found in this genome: RnfB (COG2878)

Pathway or system: Na+-translocating Fd:NADH oxidoreductase.
